Carbohydrate metabolism > mannose metabolism
Asparagus officinalis, MapMan bin assignment (PLAZA 5.0)

Identifier: 3.6
Parent bin: Carbohydrate metabolism
Child terms with annotated genes: Carbohydrate metabolism > mannose metabolism > phosphomannose isomerase (PMI) (2); Carbohydrate metabolism > mannose metabolism > phosphomannomutase (1); Carbohydrate metabolism > mannose metabolism > aldose 6-phosphate reductase (1); Carbohydrate metabolism > mannose metabolism > phosphosugar phosphatase (1)

Carbohydrate metabolism > mannose metabolism > phosphomannose isomerase (PMI) (2):
- evm.TU.AsparagusV1_01.2979.V1.1
- evm.TU.AsparagusV1_06.1118.V1.1

Carbohydrate metabolism > mannose metabolism > phosphomannomutase (1):
evm.TU.AsparagusV1_01.3129.V1.1

Carbohydrate metabolism > mannose metabolism > aldose 6-phosphate reductase (1):
- evm.TU.AsparagusV1_Unassigned.749.V1.1

Carbohydrate metabolism > mannose metabolism > phosphosugar phosphatase (1):
evm.TU.AsparagusV1_04.1289.V1.1
